One subsystem of EMBL GEMs Bacillus marisflavi JCM 11544, a genome-scale metabolic model of Bacillus marisflavi JCM 11544: 8 reactions and 7 genes.
The model file names no subsystems; reactions are grouped by the subsystem or pathway that their identifiers have in BiGG, VMH, KEGG or MetaCyc, so a group may be only a fragment of its pathway.

1. Murein D,D-carboxypeptidase (murein5p3p) (periplasm), EC 3.4.16.4
   H2O + Two linked disacharide pentapeptide and tripeptide murein units (uncrosslinked, middle of chain) => D-Alanine + Two linked disacharide tetrapeptide and tripeptide murein units (uncrosslinked, middle of chain)  (periplasm)
   Genes: WP_053426692.1 or WP_053427062.1

2. Murein polymerizing transglycosylase
   2 Undecaprenyl-diphospho-N-acetylmuramoyl-(N-acetylglucosamine)-L-ala-D-glu-meso-2,6-diaminopimeloyl-D-ala-D-ala [cytosol] => 2 H+ [cytosol] + 2 Undecaprenyl diphosphate [cytosol] + Two linked disacharide pentapeptide murein units (uncrosslinked, middle of chain) [periplasm]
   Genes: WP_053427816.1 or WP_053429682.1

3. Murein crosslinking transpeptidase 1A:(A2pm->D-ala) (periplasm)
   Two linked disacharide pentapeptide murein units (uncrosslinked, middle of chain) => D-Alanine + Two disacharide linked murein units, pentapeptide crosslinked tetrapeptide (A2pm->D-ala) (middle of chain)  (periplasm)
   Genes: WP_053427065.1 or WP_053427745.1 or WP_053429380.1

4. Murein D,D-carboxypeptidase (murein5px4p) (periplasm), EC 3.4.16.4
   H2O + Two disacharide linked murein units, pentapeptide crosslinked tetrapeptide (A2pm->D-ala) (middle of chain) => D-Alanine + Two disacharide linked murein units, tetrapeptide corsslinked tetrapeptide (A2pm->D-ala) (middle of chain)  (periplasm)
   Genes: WP_053426692.1 or WP_053427062.1

5. Murein crosslinking transpeptidase 1B:(A2pm->A2pm) (periplasm)
   Two linked disacharide pentapeptide murein units (uncrosslinked, middle of chain) => D-Alanyl-D-alanine + Two disacharide linked murein units, pentapeptide corsslinked tripeptide (A2pm->A2pm) (middle of chain)  (periplasm)
   Genes: WP_053429380.1

6. Murein L,D-carboxypeptidase (murein5px3p) (periplasm), EC 3.4.17.13
   H2O + Two disacharide linked murein units, pentapeptide corsslinked tripeptide (A2pm->A2pm) (middle of chain) => D-Alanyl-D-alanine + Two disacharide linked murein units, tripeptide crosslinked tripeptide (A2pm->A2pm) (middle of chain)  (periplasm)

7. Murein D,D-carboxypeptidase (murein5p5p) (periplasm), EC 3.4.16.4
   H2O + Two linked disacharide pentapeptide murein units (uncrosslinked, middle of chain) => D-Alanine + Two linked disacharide pentapeptide and tetrapeptide murein units (uncrosslinked, middle of chain)  (periplasm)
   Genes: WP_053426692.1 or WP_053427062.1

8. Murein D,D-carboxypeptidase (murein5p4p) (periplasm), EC 3.4.16.4
   H2O + Two linked disacharide pentapeptide and tetrapeptide murein units (uncrosslinked, middle of chain) => D-Alanine + Two linked disacharide tetrapeptide murein units (uncrosslinked, middle of chain)  (periplasm)
   Genes: WP_053426692.1 or WP_053427062.1

Genes: WP_053427065.1, WP_053427745.1, WP_053429380.1, WP_053426692.1, WP_053427062.1, WP_053427816.1, WP_053429682.1

Subsystem: Murein Biosynthesis